Carotenoid biosynthesis - Couchioplanes caeruleus
KEGG pathway ccaz00906
Organism: Couchioplanes caeruleus (Prokaryotes > Bacteria > Actinomycetota > Couchioplanes)
The steps and any description are KEGG's general ones. This genome's genes are matched to them by orthology.
Class: Metabolism > Metabolism of terpenoids and polyketides

[Lycopene biosynthesis, geranylgeranyl-PP => lycopene (module M00097, complete in this genome)]
Step 1: Geranylgeranyl diphosphate => Prephytoene diphosphate. 2 Geranylgeranyl diphosphate <=> Diphosphate + Prephytoene diphosphate (R02065, EC 2.5.1.32). Catalysed by 15-cis-phytoene synthase: COUCH_00050.
Step 2: Prephytoene diphosphate => 15-cis-Phytoene. Prephytoene diphosphate <=> Diphosphate + 15-cis-Phytoene (R04218, EC 2.5.1.32). Catalysed by 15-cis-phytoene synthase: COUCH_00050.
Step 3: 15-cis-Phytoene => 15,9'-dicis-Phytofluene. Reaction R09653. No gene is listed for this step.
Step 4: 15,9'-dicis-Phytofluene => 9,15,9'-tricis-zeta-Carotene. Reaction R09654. No gene is listed for this step.
Step 5: 9,15,9'-tricis-zeta-Carotene => 9,9'-dicis-zeta-Carotene. Reaction R09655. No gene is listed for this step.
Step 6: 9,9'-dicis-zeta-Carotene => 7,9,9'-tricis-Neurosporene. Reaction R09656. No gene is listed for this step.
Step 7: 7,9,9'-tricis-Neurosporene => 7,9,7',9'-tetracis-Lycopene. Reaction R09658. No gene is listed for this step.
Step 8: 7,9,7',9'-tetracis-Lycopene => Lycopene. Reaction R07512. No gene is listed for this step.
Step 9: From the product of step 2: 15-cis-Phytoene => all-trans-Phytofluene. 15-cis-Phytoene + Acceptor <=> all-trans-Phytofluene + Reduced acceptor (R09692, EC 1.3.99.28, 1.3.99.29, 1.3.99.31). Catalysed by phytoene desaturase: crtI (COUCH_00060).
Step 10: all-trans-Phytofluene => all-trans-zeta-Carotene. all-trans-Phytofluene + Acceptor <=> all-trans-zeta-Carotene + Reduced acceptor (R04787, EC 1.3.99.28, 1.3.99.29, 1.3.99.31). Catalysed by phytoene desaturase: crtI.
Step 11: all-trans-zeta-Carotene => all-trans-Neurosporene. all-trans-zeta-Carotene + Reduced acceptor + Oxygen <=> all-trans-Neurosporene + 2 H2O + Acceptor (R04798, EC 1.3.99.26, 1.3.99.28, 1.3.99.31). Catalysed by phytoene desaturase: crtI.
Step 12: all-trans-Neurosporene => Lycopene. all-trans-Neurosporene + Reduced acceptor + Oxygen <=> Lycopene + Acceptor + 2 H2O (R04800, EC 1.3.99.26, 1.3.99.31). Catalysed by phytoene desaturase: crtI.

[Further reactions]
- Prephytoene diphosphate => 15-cis-Phytoene. Prephytoene diphosphate <=> all-trans-Phytoene + Diphosphate (R07270, EC 2.5.1.32). Catalysed by 15-cis-phytoene synthase: COUCH_00050.

[Modules complete in this genome]
- Lycopene biosynthesis, geranylgeranyl-PP => lycopene (M00097)
